# Predicted complex ADSS1-APOC3-C4A-ITIH1 and others
Organism: Homo sapiens
Complex Portal accession: CPX-14349

Components:
- MATN2 (Matrilin-2, UniProt O00339)
- APOC3 (Apolipoprotein C-III, UniProt P02656)
- C4A (Complement C4-A, UniProt P0C0L4)
- ITIH1 (Inter-alpha-trypsin inhibitor heavy chain H1, UniProt P19827)
- THBS4 (Thrombospondin-4, UniProt P35443)
- ADSS1 (Adenylosuccinate synthetase isozyme 1, UniProt Q8N142)

hu.MAP: huMAP3_07603.1
Evidence: machine learning method evidence used in automatic assertion (ECO:0008004)